L-glutamate biosynthesis via GLT pathway in Brugia pahangi

Class: Amino-acid biosynthesis. Proteins placed by automatic annotation (unreviewed entries).

Sub-pathway: L-glutamate from 2-oxoglutarate and L-glutamine (NAD(+) route)
Step 1 of 1: glutamate synthase (NADH) (EC 1.4.1.14). Genes: BPAG_LOCUS9021 (A0A0N4TL16)
  2 L-glutamate + NAD(+) = L-glutamine + 2-oxoglutarate + NADH + H(+) [RHEA:13753]
